# O-Antigen nucleotide sugar biosynthesis - Pyricularia pennisetigena
KEGG pathway ppei00541
Organism: Pyricularia pennisetigena (Eukaryotes > Fungi > Ascomycetes > Sordariomycetes)
Derived from the reference map by orthology, which does not show that the pathway is active here.
Class: Metabolism > Glycan biosynthesis and metabolism

## UDP-L-Rha biosynthesis, UDP-Glc => UDP-L-Rha (module M01021, partly present)
Step 1: UDP-glucose => UDP-4-dehydro-6-deoxy-D-glucose. Reaction R00293. No gene is listed for this step.
Step 2: UDP-4-dehydro-6-deoxy-D-glucose <=> UDP-4-keto-rhamnose (R08704, EC 1.1.1.-, 5.1.3.-). Catalysed by 3,5-epimerase/4-reductase: PpBr36_07571.
Step 3: UDP-4-keto-rhamnose => UDP-L-rhamnose. UDP-4-keto-rhamnose + NADPH + H+ <=> UDP-L-rhamnose + NADP+ (R08705, EC 1.1.1.-). Catalysed by 3,5-epimerase/4-reductase: PpBr36_07571.

## Further reactions
  D-Mannose 1-phosphate <=> GDP-mannose. GTP + D-Mannose 1-phosphate <=> Diphosphate + GDP-mannose (R00885, EC 2.7.7.13). Catalysed by mannose-1-phosphate guanylyltransferase: PpBr36_00799, PpBr36_02762.
  Ferricytochrome b5 => Ferrocytochrome b5. NADH + 2 Ferricytochrome b5 <=> NAD+ + 2 Ferrocytochrome b5 + H+ (R00100, EC 1.6.2.2). Catalysed by cytochrome-b5 reductase: PpBr36_01953, PpBr36_05612, PpBr36_05867.
  D-Glucose 1-phosphate <=> UDP-glucose. UTP + D-Glucose 1-phosphate <=> Diphosphate + UDP-glucose (R00289, EC 2.7.7.9). Catalysed by UTP--glucose-1-phosphate uridylyltransferase: PpBr36_01149.
  N-Acetyl-alpha-D-glucosamine 1-phosphate => UDP-N-acetyl-alpha-D-glucosamine. UTP + N-Acetyl-alpha-D-glucosamine 1-phosphate <=> Diphosphate + UDP-N-acetyl-alpha-D-glucosamine (R00416, EC 2.7.7.23). Catalysed by UDP-N-acetylglucosamine/UDP-N-acetylgalactosamine diphosphorylase: PpBr36_00831.
